2-deoxy-D-ribose 1-phosphate degradation in Mycobacterium liflandii 128FXT

Class: Carbohydrate degradation. Proteins placed by automatic annotation (unreviewed entries).

Sub-pathway: D-glyceraldehyde 3-phosphate and acetaldehyde from 2-deoxy-alpha-D-ribose 1-phosphate
Step 2 of 2: deoxyribose-phosphate aldolase (EC 4.1.2.4). Genes: deoC (MULP_00820, L7V627)
  2-deoxy-D-ribose 5-phosphate = D-glyceraldehyde 3-phosphate + acetaldehyde [RHEA:12821]
